Protoheme biosynthesis in Legionella parisiensis

Class: Porphyrin-containing compound metabolism. Proteins placed by automatic annotation (unreviewed entries).

Sub-pathway: protoheme from protoporphyrin-IX
Step 1 of 1: protoporphyrin ferrochelatase (EC 4.98.1.1); coproporphyrin ferrochelatase (EC 4.99.1.9). Genes: hemH (lpari_00140, A0A1E5JW77)
  heme b + 2 H(+) = protoporphyrin IX + Fe(2+) [RHEA:22584]
  Fe-coproporphyrin III + 2 H(+) = coproporphyrin III + Fe(2+) [RHEA:49572]

Not placed at a step:
Other members. Genes: lpari_01962 (A0A1E5JR97)
